Fatty acid degradation - Gallaecimonas pentaromativorans 10A
KEGG pathway gpm00071
Organism: Gallaecimonas pentaromativorans 10A
Derived from the reference map by orthology, which does not show that the pathway is active here.
Only part of this genome's gene assignments is listed here.
Class: Metabolism > Lipid metabolism

Reactions
- 3-Oxopalmitoyl-CoA <=> Tetradecanoyl-CoA + Acetyl-CoA. Tetradecanoyl-CoA + Acetyl-CoA <=> CoA + 3-Oxopalmitoyl-CoA (R03991, EC 2.3.1.16). Catalysed by acetyl-CoA acyltransferase: fadA (AAHF08_00055).
- 3-Oxotetradecanoyl-CoA <=> Lauroyl-CoA + Acetyl-CoA. Lauroyl-CoA + Acetyl-CoA <=> CoA + 3-Oxotetradecanoyl-CoA (R03858, EC 2.3.1.16). Catalysed by acetyl-CoA acyltransferase: fadA.
- 3-Oxododecanoyl-CoA <=> Decanoyl-CoA + Acetyl-CoA. Decanoyl-CoA + Acetyl-CoA <=> CoA + 3-Oxododecanoyl-CoA (R04742, EC 2.3.1.16). Catalysed by acetyl-CoA acyltransferase: fadA.
- 3-Oxodecanoyl-CoA <=> Octanoyl-CoA + Acetyl-CoA. Octanoyl-CoA + Acetyl-CoA <=> CoA + 3-Oxodecanoyl-CoA (R03778, EC 2.3.1.16). Catalysed by acetyl-CoA acyltransferase: fadA.
- 3-Oxooctanoyl-CoA <=> Hexanoyl-CoA + Acetyl-CoA. Hexanoyl-CoA + Acetyl-CoA <=> CoA + 3-Oxooctanoyl-CoA (R04747, EC 2.3.1.16). Catalysed by acetyl-CoA acyltransferase: fadA.
- 3-Oxohexanoyl-CoA <=> Butanoyl-CoA + Acetyl-CoA. Acetyl-CoA + Butanoyl-CoA <=> CoA + 3-Oxohexanoyl-CoA (R01177, EC 2.3.1.16). Catalysed by acetyl-CoA acyltransferase: fadA.
- Acetoacetyl-CoA <=> Acetyl-CoA. 2 Acetyl-CoA <=> CoA + Acetoacetyl-CoA (R00238, EC 2.3.1.16). Catalysed by acetyl-CoA acyltransferase: fadA.
